MapMan bin: DNA damage response > homologous recombination repair (HR) > Smc5-Smc6 complex > NSE2-SMC5-SMC6 subcomplex > SUMO-ligase component HYP2/NSE2
Species: Aquilegia oxysepala
Database: MapMan bin assignment (PLAZA 5.0)
Identifier: 14.3.6.1.3
Parent bin: DNA damage response > homologous recombination repair (HR) > Smc5-Smc6 complex > NSE2-SMC5-SMC6 subcomplex

Genes assigned to this bin (1):
- Aqoxy1G02303
